One subsystem of EMBL GEMs Lactobacillus malefermentans DSM 5705 KCTC 3548, a genome-scale metabolic model of Lactobacillus malefermentans DSM 5705 KCTC 3548: 5 reactions and 3 genes.
The model file names no subsystems; reactions are grouped by the subsystem or pathway that their identifiers have in BiGG, VMH, KEGG or MetaCyc, so a group may be only a fragment of its pathway.

- DCMP + H+ + H2O <-> DUMP + Ammonium in the cytosol. DCMP deaminase (EC 3.5.4.12), encoded by WP_010620056.1.
- CTP + H+ + H2O -> Ammonium + UTP in the cytosol. DCTP deaminase (EC 3.5.4.13), no gene assigned.
- Cytosine + Alpha-D-Ribose 1-phosphate -> Cytidine + Phosphate in the cytosol. Pyrimidine-nucleoside phosphorylase (cytosine) (EC 2.4.2.2), encoded by WP_010619650.1.
- Cytidine + ITP -> CMP + H+ + IDP in the cytosol. ITP:cytidine 5'-phosphotransferase (EC 2.7.1.48), encoded by WP_010619936.1.
- ITP + Uridine -> H+ + IDP + UMP in the cytosol. Uridine kinase (ITP:Uridine) (EC 2.7.1.48), encoded by WP_010619936.1.

Genes: WP_010620056.1, WP_010619936.1, WP_010619650.1

Subsystem: Pyrimidine metabolism